# Solute transport > primary active transport > P-type ATPase superfamily > P2 family > P2A-type calcium cation-transporting ATPase (ECA)

Organism: Aegilops tauschii
Source: MapMan bin assignment (PLAZA 5.0)

Genes assigned to this bin (3):
- AET1Gv20112100
- AET4Gv20517700
- AET4Gv20127200

Identifier: 24.1.2.2.1
Parent bin: Solute transport > primary active transport > P-type ATPase superfamily > P2 family
